Organism: Beta vulgaris
Source: MapMan bin assignment (PLAZA 5.0)

Genes assigned to this bin (4):
EL10As12g24022, EL10As15g24143, EL10As1g23049, EL10As5g23625

MapMan bin: Photosynthesis > photophosphorylation > chlororespiration > NADH dehydrogenase-like (NDH) complex > subcomplex A > component NdhK
Identifier: 1.1.8.1.2.4
Parent bin: Photosynthesis > photophosphorylation > chlororespiration > NADH dehydrogenase-like (NDH) complex > subcomplex A
